Organism: Populus trichocarpa
Source: MapMan bin assignment (PLAZA 5.0)

Genes assigned to this bin (5):
- LOC18094825 (serine/threonine protein phosphatase 2A 55 kDa regulatory subunit B)
- LOC18096730 (serine/threonine protein phosphatase 2A 55 kDa regulatory subunit B)
- LOC7457753 (serine/threonine protein phosphatase 2A 55 kDa regulatory subunit B)
- LOC7462265 (serine/threonine protein phosphatase 2A 55 kDa regulatory subunit B)
- LOC7463742 (serine/threonine protein phosphatase 2A 55 kDa regulatory subunit B)

MapMan bin: Protein modification > phosphorylation > protein serine/threonine phosphatase superfamily > PPP Fe-Zn-dependent phosphatase families > PP2A-class  phosphatase complexes > regulatory component B
Identifier: 18.4.25.1.2.2
Parent bin: Protein modification > phosphorylation > protein serine/threonine phosphatase superfamily > PPP Fe-Zn-dependent phosphatase families > PP2A-class  phosphatase complexes
